L-proline degradation into L-glutamate in Marmota monax

Class: Amino-acid degradation. Proteins placed by automatic annotation (unreviewed entries).

Sub-pathway: L-glutamate from L-proline
Step 2 of 2: L-glutamate gamma-semialdehyde dehydrogenase (EC 1.2.1.88). Genes: MONAX_5E045861 (A0A5E4A0G5)
  L-glutamate 5-semialdehyde + NAD(+) + H2O = L-glutamate + NADH + 2 H(+) [RHEA:30235]
